A KEGG organism pathway
Organism: Arcobacter aquimarinus (Prokaryotes > Bacteria > Campylobacterota > Arcobacter)
Derived from the reference map by orthology, which does not show that the pathway is active here.

Reaction sequence 1
1) D-Fructose 6-phosphate + D-Glyceraldehyde 3-phosphate <=> D-Erythrose 4-phosphate + D-Xylulose 5-phosphate (R01067, EC 2.2.1.1). Catalysed by transketolase: tkt (AAQM_0245).
2) D-Erythrose 4-phosphate + D-Fructose 6-phosphate <=> Sedoheptulose 7-phosphate + D-Glyceraldehyde 3-phosphate. Sedoheptulose 7-phosphate + D-Glyceraldehyde 3-phosphate <=> D-Erythrose 4-phosphate + D-Fructose 6-phosphate (R08575, EC 2.2.1.2). Catalysed by transaldolase: tal (AAQM_0289).
3) Sedoheptulose 7-phosphate + D-Glyceraldehyde 3-phosphate <=> D-Ribose 5-phosphate + D-Xylulose 5-phosphate (R01641, EC 2.2.1.1). Catalysed by transketolase: tkt.
4) D-Xylulose 5-phosphate <=> D-Ribulose 5-phosphate. D-Ribulose 5-phosphate <=> D-Xylulose 5-phosphate (R01529, EC 5.1.3.1). Catalysed by ribulose-phosphate 3-epimerase: rpe (AAQM_0881).
5) D-Ribulose 5-phosphate <=> D-Ribose 5-phosphate. D-Ribose 5-phosphate <=> D-Ribulose 5-phosphate (R01056, EC 5.3.1.6). Catalysed by ribose 5-phosphate isomerase B: rpiB (AAQM_1786).

Reaction sequence 2 (genes listed for only part of it)
1) beta-D-Glucose 6-phosphate => D-Glucono-1,5-lactone 6-phosphate. Reaction R02736 or R10907. No gene is listed for this step.
2) D-Glucono-1,5-lactone 6-phosphate => 6-Phospho-D-gluconate. Reaction R02035. No gene is listed for this step.
3) 6-Phospho-D-gluconate => D-Ribulose 5-phosphate. Reaction R01528 or R10221. No gene is listed for this step.
4) D-Ribulose 5-phosphate <=> D-Xylulose 5-phosphate. Reaction R01529 (rpe), as in step 4 of reaction sequence 1.
5) From the product of step 3: D-Ribulose 5-phosphate <=> D-Ribose 5-phosphate. Reaction R01056 (rpiB), as in step 5 of reaction sequence 1.
6) D-Ribose 5-phosphate + D-Xylulose 5-phosphate <=> Sedoheptulose 7-phosphate + D-Glyceraldehyde 3-phosphate. Reaction R01641 (tkt), as in step 3 of reaction sequence 1.
7) Sedoheptulose 7-phosphate + D-Glyceraldehyde 3-phosphate <=> D-Erythrose 4-phosphate + D-Fructose 6-phosphate. Reaction R08575 (tal), as in step 2 of reaction sequence 1.
8) D-Erythrose 4-phosphate + D-Xylulose 5-phosphate <=> D-Fructose 6-phosphate + D-Glyceraldehyde 3-phosphate. Reaction R01067 (tkt), as in step 1 of reaction sequence 1.
9) D-Fructose 6-phosphate <=> alpha-D-Glucose 6-phosphate. alpha-D-Glucose 6-phosphate <=> D-Fructose 6-phosphate (R13199, EC 5.3.1.9). Catalysed by glucose-6-phosphate isomerase: pgi (AAQM_0854).
10) alpha-D-Glucose 6-phosphate <=> beta-D-Glucose 6-phosphate (R02739, EC 5.3.1.9). Catalysed by glucose-6-phosphate isomerase: pgi.

Further reactions
  D-Fructose 1,6-bisphosphate <=> D-Glyceraldehyde 3-phosphate. D-Fructose 1,6-bisphosphate <=> Glycerone phosphate + D-Glyceraldehyde 3-phosphate (R01068, EC 4.1.2.13). Catalysed by fructose-bisphosphate aldolase, class II: fbaA (AAQM_0431).
  D-Ribose 5-phosphate <=> 5-Phospho-alpha-D-ribose 1-diphosphate. ATP + D-Ribose 5-phosphate <=> AMP + 5-Phospho-alpha-D-ribose 1-diphosphate (R01049, EC 2.7.6.1). Catalysed by ribose-phosphate pyrophosphokinase: prs (AAQM_0531).
  D-Fructose 1,6-bisphosphate => D-Fructose 6-phosphate. D-Fructose 1,6-bisphosphate + H2O <=> D-Fructose 6-phosphate + Orthophosphate (R00762, EC 3.1.3.11). Catalysed by fructose-1,6-bisphosphatase I: fbp (AAQM_1284).
  alpha-D-Glucose 6-phosphate <=> beta-D-Fructose 6-phosphate (R02740, EC 5.3.1.9). Catalysed by glucose-6-phosphate isomerase: pgi.
  alpha-D-Ribose 1-phosphate <=> D-Ribose 5-phosphate (R01057, EC 5.4.2.2). Catalysed by phosphomannomutase / phosphoglucomutase: AAQM_0856, AAQM_1928.

The pathway described above: Pentose phosphate pathway - Arcobacter aquimarinus
KEGG pathway aaqi00030
Class: Metabolism > Carbohydrate metabolism

The pentose phosphate pathway is a process of glucose turnover that produces NADPH as reducing equivalents and pentoses as essential parts of nucleotides. There are two different phases in the pathway. One is irreversible oxidative phase in which glucose-6P is converted to ribulose-5P by oxidative decarboxylation, and NADPH is generated. The other is reversible non-oxidative phase in which phosphorylated sugars are interconverted to generate xylulose-5P, ribulose-5P, and ribose-5P. Phosphoribosyl pyrophosphate (PRPP) formed from ribose-5P is an activated compound used in the biosynthesis of histidine and purine/pyrimidine nucleotides. This pathway map also shows the Entner-Doudoroff pathway where 6-P-gluconate is dehydrated and then cleaved into pyruvate and glyceraldehyde-3P.

Modules complete in this genome
  PRPP biosynthesis, ribose-5P => PRPP (M00005)
  Pentose phosphate pathway, non-oxidative phase, fructose-6P => ribose-5P (M00007)
